One subsystem of EMBL GEMs Lentzea albidocapillata NRRL B 24057, a genome-scale metabolic model of Lentzea albidocapillata NRRL B 24057: 3 reactions and 2 genes.
The model file names no subsystems; reactions are grouped by the subsystem or pathway that their identifiers have in BiGG, VMH, KEGG or MetaCyc, so a group may be only a fragment of its pathway.

- H+ [extracellular space] + Ribitol [extracellular space] → H+ [cytosol] + Ribitol [cytosol]. Ribitol transport in via proton symporter, no gene assigned.
- NAD+ + Ribitol ⇌ H+ + NADH + D-Ribulose in the cytosol. Ribitol dehydrogenase (EC 1.1.1.56), encoded by WP_030477750.1.
- ATP + D-Ribulose → ADP + H+ + D-Ribulose 5-phosphate in the cytosol. RBK Dr (EC 2.7.1.16, 2.7.1.47), encoded by WP_030478567.1.

Genes: WP_030478567.1, WP_030477750.1

Subsystem: Pentose and glucuronate interconversions